A KEGG organism pathway
Organism: Danio aesculapii (panther danio) (Eukaryotes > Animals > Fishes > Cypriniformes)
The steps and any description are KEGG's general ones. This genome's genes are matched to them by orthology.
Only part of this genome's gene assignments is listed here.

Reactions
- L-Selenocysteine => L-Alanine + Hydrogen selenide. L-Selenocysteine + Reduced acceptor <=> Hydrogen selenide + L-Alanine + Acceptor (R03599, EC 4.4.1.16). Catalysed by selenocysteine lyase: scly (130230765).
- Hydrogen selenide => Selenophosphoric acid. ATP + Hydrogen selenide + H2O <=> AMP + Selenophosphoric acid + Orthophosphate (R03595, EC 2.7.9.3). Catalysed by selenide, water dikinase: sephs3 (130217123), sephs1 (130246023).
- O-Phosphoseryl-tRNA(Sec) + Selenophosphoric acid => L-Selenocysteinyl-tRNA(Sec). O-Phosphoseryl-tRNA(Sec) + Selenophosphoric acid + H2O <=> L-Selenocysteinyl-tRNA(Sec) + 2 Orthophosphate (R08224, EC 2.9.1.2). Catalysed by O-phospho-L-seryl-tRNASec:L-selenocysteinyl-tRNA synthase: sepsecs (130232494).
- Se-Methyl-L-selenocysteine => Methaneselenol. Se-Methyl-L-selenocysteine + H2O <=> Pyruvate + Ammonia + Methaneselenol (R09366, EC 4.4.1.1, 4.4.1.13). Catalysed by kynurenine---oxoglutarate transaminase / cysteine-S-conjugate beta-lyase / glutamine---phenylpyruvate transaminase: kyat1 (130229310), 130230666, kyat3.1 (130230667); cystathionine gamma-lyase: cth (130230857).
- Se-Methyl-L-selenocysteine => Methylselenopyruvate. Se-Methyl-L-selenocysteine + 4-Methylthio-2-oxobutanoic acid <=> Methylselenopyruvate + L-Methionine (R09373, EC 2.6.1.-). Catalysed by kynurenine---oxoglutarate transaminase / cysteine-S-conjugate beta-lyase / glutamine---phenylpyruvate transaminase: kyat1, 130230666, kyat3.1.
- L-Selenocystathionine => Selenohomocysteine. L-Selenocystathionine + H2O <=> Selenohomocysteine + Ammonia + Pyruvate (R04941, EC 4.4.1.13). Catalysed by kynurenine---oxoglutarate transaminase / cysteine-S-conjugate beta-lyase / glutamine---phenylpyruvate transaminase: kyat1, 130230666, kyat3.1.
- L-Selenomethionine => Methaneselenol. L-Selenomethionine + H2O <=> Methaneselenol + Ammonia + 2-Oxobutanoate (R04770, EC 4.4.1.1). Catalysed by cystathionine gamma-lyase: cth.
- Selenite => Hydrogen selenide. Hydrogen selenide + 3 NADP+ + 3 H2O <=> Selenite + 3 NADPH + 5 H+ (R03596, EC 1.8.1.9). Catalysed by thioredoxin reductase (NADPH): txnrd2.2 (130228937), txnrd3 (130230356).
- Methylselenic acid => Methaneselenol. 2 NADPH + 2 H+ + Methylselenic acid <=> 2 NADP+ + 2 H2O + Methaneselenol (R09372, EC 1.8.1.9). Catalysed by thioredoxin reductase (NADPH): txnrd2.2, txnrd3.

Name of this pathway: Selenocompound metabolism - Danio aesculapii (panther danio)
KEGG pathway daes00450
Class: Metabolism > Metabolism of other amino acids
